Clusters of the STRING functional association network
Organism: Physcomitrium patens

Protein DA1, and Cell-substrate adhesion: PHYPA_030667, PHYPA_029393, PHYPA_021521, PHYPA_020648, PHYPA_021316, PHYPA_019221, PHYPA_017262, PHYPA_012509, PHYPA_007372, PHYPA_008099, PHYPA_006835, PHYPA_004387, PHYPA_003486, PHYPA_003599, PHYPA_000354, PHYPA_000399, PHYPA_000411, PHYPA_001424
Cell-substrate adhesion, and Protein DA1: PHYPA_030667, PHYPA_029393, PHYPA_021521, PHYPA_020648, PHYPA_021316, PHYPA_019221, PHYPA_017262, PHYPA_012509, PHYPA_007372, PHYPA_008099, PHYPA_004387, PHYPA_003599, PHYPA_001424
Cell-matrix adhesion, and Plasma membrane fusion: PHYPA_021521, PHYPA_012509, PHYPA_007372, PHYPA_003599, PHYPA_001424
Endoplasmic reticulum calcium ion homeostasis, and Protein insertion into ER membrane: PHYPA_013992, PHYPA_007338, PHYPA_004367, PHYPA_026043, PHYPA_019088
Actin cytoskeleton reorganization, and Protein DA1: PHYPA_030667, PHYPA_029393, PHYPA_019221, PHYPA_017262, PHYPA_008099
Mostly uncharacterized, incl. SBP domain, and mRNA base-pairing post-transcriptional repressor activity: PHYPA_030026, PHYPA_030514, PHYPA_029754, PHYPA_029867, PHYPA_028399, PHYPA_027162, PHYPA_026222, PHYPA_024531, PHYPA_024604, PHYPA_024680, PHYPA_024808, PHYPA_025350, PHYPA_021982, PHYPA_020252, PHYPA_020390, PHYPA_020613, PHYPA_020750, PHYPA_020752, PHYPA_021369, PHYPA_019679, PHYPA_016813, PHYPA_016943, PHYPA_015223, PHYPA_012508, PHYPA_013196, PHYPA_011773, PHYPA_010726, PHYPA_008675, PHYPA_007211, PHYPA_008144, PHYPA_006541, PHYPA_004062, PHYPA_004875, PHYPA_002086, PHYPA_003649, PHYPA_000065, PHYPA_000539, PHYPA_000822, PHYPA_001950, PHYPA_021354, PHYPA_001650, PHYPA_013331, PHYPA_006946, PHYPA_020614, PHYPA_008669, PHYPA_019409
Mixed, incl. SBP domain, and mRNA base-pairing post-transcriptional repressor activity: PHYPA_030026, PHYPA_029754, PHYPA_029867, PHYPA_028399, PHYPA_026222, PHYPA_024531, PHYPA_024680, PHYPA_024808, PHYPA_025350, PHYPA_021982, PHYPA_020252, PHYPA_020390, PHYPA_020613, PHYPA_020750, PHYPA_020752, PHYPA_021369, PHYPA_019679, PHYPA_016813, PHYPA_016943, PHYPA_012508, PHYPA_013196, PHYPA_008675, PHYPA_007211, PHYPA_006541, PHYPA_004062, PHYPA_004875, PHYPA_002086, PHYPA_003649, PHYPA_000065, PHYPA_000539, PHYPA_001950, PHYPA_021354, PHYPA_001650, PHYPA_006946, PHYPA_020614, PHYPA_008669
Mixed, incl. Cortical actin cytoskeleton, and Enoyl-CoA hydratase/isomerase: PHYPA_030514, PHYPA_027162, PHYPA_024604, PHYPA_015223, PHYPA_011773, PHYPA_010726, PHYPA_008144, PHYPA_000822, PHYPA_013331, PHYPA_019409
Cortical actin cytoskeleton, and FERM domain: PHYPA_030514, PHYPA_011773, PHYPA_010726, PHYPA_000822, PHYPA_013331
Scramblase, and LURP-one-related: PHYPA_008084, PHYPA_004643, PHYPA_001756, PHYPA_016773, PHYPA_016774
Zinc chaperone CobW-like, C-terminal, and Peptidase M24A, methionine aminopeptidase, subfamily 1: PHYPA_021792, PHYPA_015436, PHYPA_012123, PHYPA_011795, PHYPA_009275, PHYPA_003355
Heterokaryon incompatibility: PHYPA_031093, PHYPA_031103, PHYPA_031092, PHYPA_025348, PHYPA_019414, PHYPA_017813, PHYPA_016804, PHYPA_016810, PHYPA_011920, PHYPA_007544, PHYPA_006945
Heterokaryon incompatibility: PHYPA_031093, PHYPA_031092, PHYPA_019414, PHYPA_017813, PHYPA_016810, PHYPA_006945
ANK repeat: PHYPA_030308, PHYPA_030658, PHYPA_029543, PHYPA_028878, PHYPA_027673, PHYPA_027937, PHYPA_027977, PHYPA_024865, PHYPA_022600, PHYPA_021209, PHYPA_016964, PHYPA_017246, PHYPA_013728, PHYPA_014302, PHYPA_010964, PHYPA_011533, PHYPA_010299, PHYPA_010376, PHYPA_010708, PHYPA_010941, PHYPA_008360, PHYPA_008428, PHYPA_005906, PHYPA_006439, PHYPA_004182, PHYPA_004236, PHYPA_005163, PHYPA_003237, PHYPA_003252, PHYPA_003345, akt1, akt2, hak1, PHYPA_011192, PHYPA_006745, PpHAK13
ANK repeat: PHYPA_030308, PHYPA_030658, PHYPA_029543, PHYPA_028878, PHYPA_027673, PHYPA_027937, PHYPA_027977, PHYPA_024865, PHYPA_022600, PHYPA_021209, PHYPA_016964, PHYPA_017246, PHYPA_013728, PHYPA_014302, PHYPA_010964, PHYPA_011533, PHYPA_010299, PHYPA_010376, PHYPA_010708, PHYPA_010941, PHYPA_008360, PHYPA_008428, PHYPA_005906, PHYPA_006439, PHYPA_004182, PHYPA_004236, PHYPA_005163, PHYPA_003237, PHYPA_003345, PHYPA_011192, PHYPA_006745
ANK repeat: PHYPA_030308, PHYPA_029543, PHYPA_027673, PHYPA_027937, PHYPA_027977, PHYPA_024865, PHYPA_022600, PHYPA_021209, PHYPA_016964, PHYPA_017246, PHYPA_013728, PHYPA_010964, PHYPA_010299, PHYPA_010941, PHYPA_008360, PHYPA_008428, PHYPA_005906, PHYPA_006439, PHYPA_004182, PHYPA_004236, PHYPA_005163, PHYPA_003237, PHYPA_003345, PHYPA_011192, PHYPA_006745
ANK repeat: PHYPA_030308, PHYPA_029543, PHYPA_027673, PHYPA_027937, PHYPA_027977, PHYPA_022600, PHYPA_021209, PHYPA_016964, PHYPA_013728, PHYPA_010964, PHYPA_010299, PHYPA_008428, PHYPA_006439
ANK repeat: PHYPA_030308, PHYPA_029543, PHYPA_027937, PHYPA_027977, PHYPA_013728, PHYPA_010964, PHYPA_010299
Mixed, incl. NF-kappa-B inhibitor-like protein 1, and PGG domain: PHYPA_027673, PHYPA_022600, PHYPA_016964, PHYPA_008428, PHYPA_006439
Mixed, incl. Response to lead ion, and Acyl binding: PHYPA_024865, PHYPA_005906, PHYPA_004182, PHYPA_004236, PHYPA_003237
Magnesium-dependent protein serine/threonine phosphatase complex, and ERK/MAPK targets: PHYPA_030169, PHYPA_029569, PHYPA_029694, PHYPA_028692, PHYPA_028365, PHYPA_026567, PHYPA_027468, PHYPA_026245, PHYPA_024755, PHYPA_024043, PHYPA_022760, PHYPA_023441, PHYPA_023447, PHYPA_022132, PHYPA_022428, PHYPA_021157, PHYPA_018813, PHYPA_018890, PHYPA_016141, PHYPA_015495, PHYPA_011011, PHYPA_009721, PHYPA_010135, PHYPA_008504, PHYPA_009260, PHYPA_007875, PHYPA_005867, PHYPA_006644, PHYPA_006903, PHYPA_005372, PHYPA_005542, PHYPA_002007, PHYPA_002170, PHYPA_002519, PHYPA_002934, PHYPA_003083, PHYPA_001387, PHYPA_001931, PHYPA_030789, PHYPA_014079, PHYPA_021214, PHYPA_029693, PHYPA_009632, PHYPA_015612, PHYPA_001767, PHYPA_025590, PHYPA_021050, PHYPA_011714, PHYPA_031004, PHYPA_030641
Cyclin A/B1/B2 associated events during G2/M transition, and Protein phosphatase 2A, regulatory B subunit, B56: PHYPA_029569, PHYPA_029694, PHYPA_028365, PHYPA_026567, PHYPA_027468, PHYPA_026245, PHYPA_024043, PHYPA_022760, PHYPA_023441, PHYPA_023447, PHYPA_022132, PHYPA_022428, PHYPA_021157, PHYPA_018813, PHYPA_018890, PHYPA_015495, PHYPA_009721, PHYPA_010135, PHYPA_008504, PHYPA_009260, PHYPA_007875, PHYPA_006903, PHYPA_005542, PHYPA_002170, PHYPA_002519, PHYPA_002934, PHYPA_003083, PHYPA_001387, PHYPA_021214, PHYPA_029693, PHYPA_009632, PHYPA_015612, PHYPA_001767, PHYPA_025590, PHYPA_021050, PHYPA_031004
Cyclin A/B1/B2 associated events during G2/M transition: PHYPA_029569, PHYPA_029694, PHYPA_028365, PHYPA_026567, PHYPA_027468, PHYPA_026245, PHYPA_024043, PHYPA_022760, PHYPA_023441, PHYPA_023447, PHYPA_022428, PHYPA_021157, PHYPA_018813, PHYPA_018890, PHYPA_015495, PHYPA_009721, PHYPA_008504, PHYPA_009260, PHYPA_006903, PHYPA_005542, PHYPA_002170, PHYPA_002934, PHYPA_001387, PHYPA_021214, PHYPA_029693, PHYPA_009632, PHYPA_015612, PHYPA_001767, PHYPA_025590, PHYPA_021050, PHYPA_031004
Cyclin A/B1/B2 associated events during G2/M transition: PHYPA_029694, PHYPA_028365, PHYPA_026567, PHYPA_027468, PHYPA_026245, PHYPA_024043, PHYPA_022760, PHYPA_023441, PHYPA_023447, PHYPA_022428, PHYPA_021157, PHYPA_018890, PHYPA_015495, PHYPA_009721, PHYPA_008504, PHYPA_009260, PHYPA_006903, PHYPA_005542, PHYPA_002170, PHYPA_021214, PHYPA_029693, PHYPA_009632, PHYPA_015612, PHYPA_001767, PHYPA_025590, PHYPA_021050
Cyclin A/B1/B2 associated events during G2/M transition: PHYPA_028365, PHYPA_027468, PHYPA_024043, PHYPA_022760, PHYPA_022428, PHYPA_018890, PHYPA_015495, PHYPA_008504, PHYPA_009260, PHYPA_006903, PHYPA_005542, PHYPA_002170, PHYPA_021214, PHYPA_009632, PHYPA_015612, PHYPA_001767, PHYPA_025590, PHYPA_021050
PP2A regulatory subunit B, EF-hand domain, and Protein phosphatase 2A regulatory subunit PR55, conserved site: PHYPA_027468, PHYPA_024043, PHYPA_002170, PHYPA_009632, PHYPA_001767, PHYPA_021050
Mixed, incl. ABC-transporter extension domain, and GIR2-like: PHYPA_029508, PHYPA_026908, PHYPA_025942, PHYPA_022750, PHYPA_012918, PHYPA_010790, PHYPA_008909, PHYPA_009137, PHYPA_007494, PHYPA_003159, PHYPA_000273, PHYPA_001554, PHYPA_021683, ppabcf1, ppabcf3, ppabcf2, PHYPA_030987, PHYPA_007641
Cyclin A/B1/B2 associated events during G2/M transition: PHYPA_022760, PHYPA_015495, PHYPA_008504, PHYPA_009260, PHYPA_006903, PHYPA_005542, PHYPA_021214, PHYPA_015612
ABC-transporter extension domain, and Histidine-tRNA ligase: PHYPA_026908, PHYPA_025942, PHYPA_022750, PHYPA_010790, PHYPA_003159, PHYPA_000273, PHYPA_001554, ppabcf1, ppabcf3, ppabcf2
Phosphatase activator activity, and Serine/Threonine protein phosphatase PP2A-like: PHYPA_030169, PHYPA_028692, PHYPA_024755, PHYPA_016141, PHYPA_011011, PHYPA_005867, PHYPA_006644, PHYPA_002007, PHYPA_001931, PHYPA_011714
Protein phosphatase 4 complex, and PTPA superfamily: PHYPA_030169, PHYPA_028692, PHYPA_024755, PHYPA_005867, PHYPA_002007
Histidine-tRNA ligase, and Response to amino acid starvation: PHYPA_026908, PHYPA_022750, PHYPA_010790, PHYPA_000273, ppabcf1
SIT4 phosphatase-associated protein, and Serine/Threonine protein phosphatase PP2A-like: PHYPA_020645, PHYPA_016128, PHYPA_009916, PHYPA_005425, PHYPA_000664, PHYPA_015383
Peptidyl-tyrosine dephosphorylation, and Protein EXECUTER 1/2: PHYPA_030856, PHYPA_029600, PHYPA_025605, PHYPA_020289, PHYPA_016618, PHYPA_005577
Mixed, incl. Protein phosphatase inhibitor activity, and Leucine-rich repeat: PHYPA_029493, PHYPA_027481, PHYPA_021094, PHYPA_009668, PHYPA_002415, PHYPA_002824, PHYPA_002912, PHYPA_003335, PHYPA_000323, PHYPA_001791
Protein phosphatase inhibitor activity, and Leucine-rich repeat: PHYPA_029493, PHYPA_021094, PHYPA_002415, PHYPA_003335, PHYPA_001791
Mixed, incl. TBC/RABGAPs, and Aspartic peptidase, DDI1-type: PHYPA_030420, PHYPA_027709, PHYPA_025582, PHYPA_026201, PHYPA_024117, PHYPA_022712, PHYPA_023423, PHYPA_021483, PHYPA_021647, PHYPA_021415, PHYPA_019650, PHYPA_014988, PHYPA_012129, PHYPA_012702, PHYPA_008168, PHYPA_006528, PHYPA_002459, PHYPA_003717, PHYPA_003751, PHYPA_001303, PHYPA_027375
Mixed, incl. Aspartic peptidase, DDI1-type, and TBC/RABGAPs: PHYPA_030420, PHYPA_027709, PHYPA_026201, PHYPA_024117, PHYPA_022712, PHYPA_021483, PHYPA_021647, PHYPA_021415, PHYPA_012129, PHYPA_008168, PHYPA_006528
Aspartic peptidase, DDI1-type, and TBC/RABGAPs: PHYPA_026201, PHYPA_024117, PHYPA_022712, PHYPA_021647, PHYPA_021415, PHYPA_006528
Mixed, incl. Thylakoid membrane protein Ssl2009-like, and Arachidonic acid metabolism: PHYPA_025582, PHYPA_023423, PHYPA_012702, PHYPA_003717, PHYPA_003751, PHYPA_001303, PHYPA_027375
